Organism: Solanum tuberosum
Source: MapMan bin assignment (PLAZA 5.0)

Genes assigned to this bin (1):
- PGSC0003DMG400023478

MapMan bin: Vesicle trafficking > post-Golgi trafficking > vesicle tethering > HOPS/CORVET tethering complexes > component VPS33
Identifier: 22.3.4.9.4
Parent bin: Vesicle trafficking > post-Golgi trafficking > vesicle tethering > HOPS/CORVET tethering complexes
